Protein translocation > peroxisome
Solanum tuberosum, MapMan bin assignment (Mercator4 v7, UniTato)

Identifier: 23.4
Parent bin: Protein translocation
Child terms with annotated genes: Protein translocation > peroxisome > importomer translocation system (22)

Protein translocation > peroxisome > importomer translocation system (22):
Soltu.DM.01G024520, Soltu.DM.03G010270, Soltu.DM.03G028310, Soltu.DM.03G035210, Soltu.DM.03G035220, Soltu.DM.04G024720, Soltu.DM.04G024730, Soltu.DM.04G036020, Soltu.DM.05G025500, Soltu.DM.06G001010, Soltu.DM.06G002460, Soltu.DM.06G002680, Soltu.DM.06G002720, Soltu.DM.06G023120, Soltu.DM.06G026600, Soltu.DM.07G006270, Soltu.DM.07G018000, Soltu.DM.10G000730, Soltu.DM.11G023900, Soltu.DM.12G020430, Soltu.DM.12G023120, Sotub07g010880
